Organism: Massilia cavernae. Proteins placed by automatic annotation (unreviewed entries).

Sub-pathway: S-adenosylmethioninamine from S-adenosyl-L-methionine
Step 1 of 1: adenosylmethionine decarboxylase (EC 4.1.1.50). Genes: speD (D3872_03440, A0A418Y6Y4)
  S-adenosyl-L-methionine + H(+) = S-adenosyl 3-(methylsulfanyl)propylamine + CO2 [RHEA:15981]

Pathway: S-adenosylmethioninamine biosynthesis (amine and polyamine biosynthesis) in Massilia cavernae.
